A KEGG organism pathway
Organism: Myotis davidii (David's myotis) (Eukaryotes > Animals > Mammals > Chiroptera)
The steps and any description are KEGG's general ones. This genome's genes are matched to them by orthology.

Interactions and regulation (reference wiring, genes placed by orthology)
- Key: -> activation, -| inhibition, => induced expression, =| repressed expression, --- binding, -+- dissociation, ..> indirect effect, -/- lost interaction, ... state change.
- the complex of EEA1 + RAB5A group (RAB5A, RAB5B, RAB5C, 102773543 [RAB5C]) --- PIK3C3
- the complex of DYNC1H1 group (DYNC1H1, DYNC2H1, DYNC1I1, DYNC1I2, DYNC1LI1, DYNC1LI2) + RAB7A/RAB7B + RILP --- the complex of TUBA8 group (TUBA8, TUBA1A, TUBA4A, TUBAL3, 102759782 [TUBA], 102761228 [TUBA], 102763160 [TUBA], 102766253 [TUBA], 102769688 [TUBA]) + TUBB4B group (TUBB4B, TUBB6, TUBB, TUBB3, TUBB1, TUBB4A, 102767782 [TUBB], 102771257 [TUBB])
- TUBA8 group --- TUBB4B group

Genes
- PIK3C3 (102773363): phosphatidylinositol 3-kinase catalytic subunit type 3 [K00914; EC 2.7.1.137]
- PIKFYVE (102758354): phosphoinositide kinase, FYVE-type zinc finger containing [K00921; EC 2.7.1.150]
- PIK3CA (102758951): phosphatidylinositol-4,5-bisphosphate 3-kinase catalytic subunit alpha [K00922; EC 2.7.1.153]
- PIK3CB (102764343): phosphatidylinositol-4,5-bisphosphate 3-kinase catalytic subunit beta [K00922; EC 2.7.1.153]
- PIK3CD (102766356): phosphatidylinositol-4,5-bisphosphate 3-kinase catalytic subunit delta [K00922; EC 2.7.1.153]
- 102755453: alkaline phosphatase [K01077; EC 3.1.3.1]
- ALPI (102755737): alkaline phosphatase [K01077; EC 3.1.3.1]
- ALPL (102760517): alkaline phosphatase [K01077; EC 3.1.3.1]
- 102773521: cathepsin G [K01319; EC 3.4.21.20]
- 102773806: cathepsin G [K01319; EC 3.4.21.20]
- ELANE (102756029): leukocyte elastase [K01327; EC 3.4.21.37]
- PRTN3 (102755748): myeloblastin [K01350; EC 3.4.21.76]
- 102761828: cathepsin B [K01363; EC 3.4.22.1]
- CTSB (102771390): cathepsin B [K01363; EC 3.4.22.1]
- 102752061: cathepsin L [K01365; EC 3.4.22.15]
- 102757220: cathepsin L [K01365; EC 3.4.22.15]
- 102764101: cathepsin L [K01365; EC 3.4.22.15]
- 102771181: cathepsin L [K01365; EC 3.4.22.15]
- CTSS (102771016): cathepsin S [K01368; EC 3.4.22.27]
- CTSK (102771486): cathepsin K [K01371; EC 3.4.22.38]
- CTSD (102752567): cathepsin D [K01379; EC 3.4.23.5]
- MMP8 (102770824): matrix metalloproteinase-8 (neutrophil collagenase) [K01402; EC 3.4.24.34]
- MMP9 (102765342): matrix metalloproteinase-9 (gelatinase B) [K01403; EC 3.4.24.35]
- DNM1 (102757829): dynamin 1 [K01528; EC 3.6.5.5]
- DNM3 (102768644): dynamin 3 [K01528; EC 3.6.5.5]
- ATP6V1H (102758571): ATPase H+ transporting V1 subunit H [K02144]
- ATP6V1A (102758035): ATPase H+ transporting V1 subunit A [K02145; EC 7.1.2.2]
- ATP6V0D1 (102751351): ATPase H+ transporting V0 subunit d1 [K02146]
- ATP6V0D2 (102764584): ATPase H+ transporting V0 subunit d2 [K02146]
- ATP6V1B2 (102759282): ATPase H+ transporting V1 subunit B2 [K02147]
- ATP6V1B1 (102767647): ATPase H+ transporting V1 subunit B1 [K02147]
- ATP6V1C1 (102761192): ATPase H+ transporting V1 subunit C1 [K02148]
- ATP6V1C2 (102762550): ATPase H+ transporting V1 subunit C2 [K02148]
- ATP6V1D (102768521): ATPase H+ transporting V1 subunit D [K02149]
- ATP6V1E2 (102754411): ATPase H+ transporting V1 subunit E2 [K02150]
- ATP6V1E1 (102759586): ATPase H+ transporting V1 subunit E1 [K02150]
- ATP6V1F (102756150): ATPase H+ transporting V1 subunit F [K02151]
- ATP6V1G1 (102753170): ATPase H+ transporting V1 subunit G1 [K02152]
- ATP6V1G3 (102757838): ATPase H+ transporting V1 subunit G3 [K02152]
- ATP6V1G2 (102758131): ATPase H+ transporting V1 subunit G2 [K02152]
- ATP6V0E1 (102752718): ATPase H+ transporting V0 subunit e1 [K02153]
- ATP6V0A1 (102752608): ATPase H+ transporting V0 subunit a1 [K02154]
- ATP6V0A4 (102757306): ATPase H+ transporting V0 subunit a4 [K02154]
- TCIRG1 (102761519): T-cell immune regulator 1, ATPase H+ transporting V0 subunit a3 [K02154]
- ATP6V0A2 (102762561): ATPase H+ transporting V0 subunit a2 [K02154]
- ATP6V0C (102753130): ATPase H+ transporting V0 subunit c [K02155]
- 102774425: V-type H+-transporting ATPase 16kDa proteolipid subunit [K02155]
- PIK3R1 (102753036): phosphoinositide-3-kinase regulatory subunit 1 [K02649]
- PIK3R3 (102760468): phosphoinositide-3-kinase regulatory subunit 3 [K02649]
- PIK3R2 (102763670): phosphoinositide-3-kinase regulatory subunit 2 [K02649]
- ATP6V0B (102774280): ATPase H+ transporting V0 subunit b [K03661]
- ATP6AP1 (102775007): ATPase H+ transporting accessory protein 1 [K03662]
- 102754026: complement C3-like [K03990]
- 102753180: mannose-binding protein A [K03991]
- MBL2 (102765407): mannose binding lectin 2 [K03991]
- 102768212: complement receptor type 1-like [K04011]
- CD14 (102773178): CD14 molecule [K04391]
- RAC1 (102759477): ras-related C3 botulinum toxin substrate 1 (rho family, small GTP binding protein Rac1) [K04392]
- DCTN1 (102752168): dynactin subunit 1 [K04648]
- THBS4 (102752804): thrombospondin 4 [K04659]
- THBS3 (102759156): thrombospondin 3 [K04659]
- THBS2 (102759906): thrombospondin 2 [K04659]
- COMP (102770367): cartilage oligomeric matrix protein [K04659]
- CFTR (102773631): cystic fibrosis transmembrane conductance regulator [K05031; EC 5.6.1.6]
- TLR1 (102772181): toll-like receptor 1 [K05398]
- TAP1 (102761514): transporter 1, ATP binding cassette subfamily B member [K05653; EC 7.4.2.14]
- TAP2 (102768370): transporter 2, ATP binding cassette subfamily B member [K05654; EC 7.4.2.14]
- ACTG1 (102766109): actin gamma 1 [K05692]
- ACTB (102772396): actin beta [K05692]
- ITGB1 (102757018): integrin subunit beta 1 [K05719]
- SYK (102772593): spleen associated tyrosine kinase [K05855; EC 2.7.10.2]
- CD36 (102766978): CD36 molecule [K06259]
- FCGR3A (102754425): low affinity immunoglobulin gamma Fc region receptor III-B [K06463]
- ITGB2 (102760033): integrin subunit beta 2 [K06464]
- 102754154: low affinity immunoglobulin gamma Fc region receptor III [K06472]
- ITGA2 (102760052): integrin subunit alpha 2 [K06481]
- ITGA5 (102775400): integrin subunit alpha 5 [K06484]
- ITGAV (102763517): integrin subunit alpha V [K06487]
- ITGB3 (102761706): integrin subunit beta 3 [K06493]
- CD63 (102753110): CD63 molecule [K06497]
- 102764315: high affinity immunoglobulin gamma Fc receptor I-like [K06498]
- LAMP1 (102759397): lysosomal associated membrane protein 1 [K06528]
- LAMP2 (102760555): lysosomal associated membrane protein 2 [K06528]
- MSR1 (102763727): macrophage scavenger receptor 1 [K06558]
- PLA2R1 (102758383): phospholipase A2 receptor 1 [K06560]
- MRC2 (102762751): mannose receptor C type 2 [K06560]
- MRC1 (102767016): mannose receptor C-type 1 [K06560]
- CD209 (102758857): CD209 antigen-like protein 2 [K06563]
- ITGB5 (102754300): integrin subunit beta 5 [K06588]
- 102752096: HLA class I histocompatibility antigen, B-7 alpha chain [K06751]
- 102754820: BOLA class I histocompatibility antigen, alpha chain BL3-7-like [K06751]
- 102765334: patr class I histocompatibility antigen, A-2 alpha chain [K06751]
- 102770250: HLA class I histocompatibility antigen, B-67 alpha chain-like [K06751]
- 102751491: DLA class II histocompatibility antigen, DR-1 beta chain [K06752]
- 102753992: HLA class II histocompatibility antigen, DRB1-4 beta chain [K06752]
- 102754327: boLa class II histocompatibility antigen, DQB*0101 beta chain-like [K06752]
- 102754620: HLA class II histocompatibility antigen, DQ alpha 1 chain-like [K06752]
- 102755222: SLA class II histocompatibility antigen, DQ haplotype D alpha chain-like [K06752]
- 102760150: H-2 class II histocompatibility antigen, E-S beta chain [K06752]
- 102760404: SLA class II histocompatibility antigen, DQ haplotype D alpha chain-like [K06752]
- 102760441: HLA class II histocompatibility antigen, DRB1-16 beta chain [K06752]
- 102760728: HLA class II histocompatibility antigen, DR beta 5 chain [K06752]
- 102760947: HLA class II histocompatibility antigen, DM alpha chain [K06752]
- 102761022: DLA class II histocompatibility antigen, DR-1 beta chain-like [K06752]
- 102761229: HLA class II histocompatibility antigen, DM beta chain [K06752]
- 102761265: uncharacterized LOC102761265 [K06752]
- 102762190: HLA class II histocompatibility antigen, DQ beta 1 chain-like [K06752]
- 102762376: DLA class II histocompatibility antigen, DR-1 beta chain-like [K06752]
- 102762659: HLA class II histocompatibility antigen, DR beta 5 chain [K06752]
- 102762831: HLA class II histocompatibility antigen, DRB1-4 beta chain-like [K06752]
- 102762934: DLA class II histocompatibility antigen, DR-1 beta chain [K06752]
- 102764926: SLA class II histocompatibility antigen, DQ haplotype D alpha chain [K06752]
- 102767515: HLA class II histocompatibility antigen, DP beta 1 chain [K06752]
- 102767794: RLA class II histocompatibility antigen, DP alpha-1 chain-like [K06752]
- 102768653: rano class II histocompatibility antigen, A beta chain [K06752]
- 102768940: HLA class II histocompatibility antigen, DQ alpha 2 chain [K06752]
- 102769789: HLA class II histocompatibility antigen, DQ beta 1 chain-like [K06752]
- 102770559: SLA class II histocompatibility antigen, DQ haplotype D alpha chain [K06752]
- 102770854: HLA class II histocompatibility antigen, DQ beta 1 chain-like [K06752]
- 102774029: boLa class II histocompatibility antigen, DQB*0101 beta chain [K06752]
- 102774320: HLA class II histocompatibility antigen, DQ alpha 2 chain [K06752]
- 102754308: putative V-set and immunoglobulin domain-containing-like protein IGHV4OR15-8 [K06856]
- 107181583: putative V-set and immunoglobulin domain-containing-like protein IGHV4OR15-8 [K06856]
- 107182802: putative V-set and immunoglobulin domain-containing-like protein IGHV4OR15-8 [K06856]
- SEC61G (102763022): Sec61 translocon gamma subunit [K07342]
- TUBA8 (102752405): tubulin alpha 8 [K07374]
- 102759782: tubulin alpha [K07374]
- TUBA1A (102760877): tubulin alpha-1A chain [K07374]
- 102761228: tubulin alpha [K07374]
- 102763160: tubulin alpha [K07374]
- TUBA4A (102765971): tubulin alpha 4a [K07374]
- 102766253: tubulin alpha [K07374]
- 102769688: tubulin alpha [K07374]
- TUBAL3 (102773855): tubulin alpha like 3 [K07374]
- TUBB4B (102754038): tubulin beta 4B class IVb [K07375]
- TUBB6 (102758655): tubulin beta 6 class V [K07375]
- TUBB (102766016): tubulin beta class I [K07375]
- TUBB3 (102766119): tubulin beta 3 class III [K07375]
- 102767782: tubulin beta [K07375]
- TUBB1 (102768253): tubulin beta 1 class VI [K07375]
- TUBB4A (102768532): tubulin beta 4A class IVa [K07375]
- 102771257: tubulin beta [K07375]
- RAC2 (102768116): ras-related C3 botulinum toxin substrate 2 (rho family, small GTP binding protein Rac2) [K07860]
- RAB27A (102768155): RAB27A, member RAS oncogene family [K07885]
- RAB27B (102765311): RAB27B, member RAS oncogene family [K07886]
- RAB5A (102755118): RAB5A, member RAS oncogene family [K07887]
- RAB5B (102757494): RAB5B, member RAS oncogene family [K07888]
- RAB5C (102758064): RAB5C, member RAS oncogene family [K07889]
- 102773543: ras-related protein Rab-5C [K07889]
- RAB7A (102768624): RAB7A, member RAS oncogene family [K07897; EC 3.6.5.2]
- RAB7B (102754016): RAB7B, member RAS oncogene family [K07898]
- 102760442: cytochrome b-245 light chain [K08009]
- NCF2 (102755499): neutrophil cytosolic factor 2 [K08010]
- NCF1 (102756232): neutrophil cytosolic factor 1 [K08011]
- NCF4 (102768704): neutrophil cytosolic factor 4 [K08012]
- CANX (102769852): calnexin [K08054]
- CALR (102752004): calreticulin [K08057]
- PIK3R4 (102769127): phosphoinositide-3-kinase regulatory subunit 4 [K08333; EC 2.7.11.1]
- 102756370: beclin-2-like [K08334]
- BECN1 (102757009): beclin 1 [K08334]
- 102767074: beclin-2-like [K08334]
- 102771698: beclin-2-like [K08334]
- ATG12 (102772152): autophagy related 12 [K08336]
- ATG7 (102769286): autophagy related 7 [K08337]
- ATG5 (102766143): autophagy related 5 [K08339]
- GABARAPL1 (102755892): GABA type A receptor associated protein like 1 [K08341]
- GABARAPL2 (102768297): GABA type A receptor associated protein like 2 [K08341]
- GABARAP (102775333): GABA type A receptor-associated protein [K08341]
- ATG4C (102752504): autophagy related 4C cysteine peptidase [K08342; EC 3.4.22.-]
- ATG4B (102768232): autophagy related 4B cysteine peptidase [K08342; EC 3.4.22.-]
- ATG4D (102768455): autophagy related 4D cysteine peptidase [K08342; EC 3.4.22.-]
- ATG4A (102773706): autophagy related 4A cysteine peptidase [K08342; EC 3.4.22.-]
- ATG3 (102757643): autophagy related 3 [K08343]
- STX7 (102759087): syntaxin 7 [K08488]
- STX18 (102767783): syntaxin 18 [K08492]
- SNAP23 (102767661): synaptosome associated protein 23 [K08508]
- VAMP7 (102769060): vesicle associated membrane protein 7 [K08515]
- 107181561: vesicle-associated membrane protein 7-like [K08515]
- SEC22B (102771061): SEC22 homolog B, vesicle trafficking protein [K08517]
- OLR1 (102755141): oxidized low density lipoprotein receptor 1 [K08763]
- SEC61B (102768801): Sec61 translocon beta subunit [K09481]
- COLEC12 (102757608): collectin subfamily member 12 [K10062]
- 102774339: pulmonary surfactant-associated protein A-like [K10067]
- 102752176: pulmonary surfactant-associated protein D [K10068]
- 102753264: pulmonary surfactant-associated protein D-like [K10068]
- 102753423: pulmonary surfactant-associated protein D-like [K10068]
- 102757268: pulmonary surfactant-associated protein D-like [K10068]
- 102759216: pulmonary surfactant-associated protein D [K10068]
- 102773918: pulmonary surfactant-associated protein D-like [K10068]
- SFTPD (102774624): surfactant protein D [K10068]
- 107184844: pulmonary surfactant-associated protein D-like [K10068]
- CLEC7A (102753923): C-type lectin domain family 7 member A [K10074]
- M6PR (102774682): mannose-6-phosphate receptor, cation dependent [K10089]
- TLR2 (102761137): toll like receptor 2 [K10159]
- TLR4 (102756242): toll like receptor 4 [K10160]
- TLR6 (102772469): toll-like receptor 6 [K10169]
- DYNC1H1 (102764744): dynein cytoplasmic 1 heavy chain [K10413]
- DYNC2H1 (102760102): dynein cytoplasmic 2 heavy chain [K10414]
- DYNC1I1 (102751789): dynein cytoplasmic 1 intermediate chain [K10415]
- DYNC1I2 (102771055): dynein cytoplasmic 1 intermediate chain [K10415]
- DYNC1LI1 (102754057): dynein cytoplasmic 1 light intermediate chain 1 [K10416]
- DYNC1LI2 (102760758): dynein cytoplasmic 1 light intermediate chain 2 [K10416]
- DYNC2LI1 (102756658): dynein cytoplasmic 2 light intermediate chain [K10417]
- DYNLL2 (102752144): dynein light chain LC8-type [K10418]
- DYNLL1 (102772027): dynein light chain LC8-type [K10418]
- 102773335: dynein light chain LC8-type [K10418]
- DYNLRB1 (102766534): dynein light chain roadblock-type 1 [K10419]
- DYNLRB2 (102769746): dynein light chain roadblock-type 2 [K10419]
- DYNLT3 (102751856): dynein light chain Tctex-type 1/3 [K10420]
- DYNLT1 (102754599): dynein light chain Tctex-type 1/3 [K10420]
- DCTN2 (102762321): dynactin subunit 2 [K10424]
- DCTN3 (102774648): dynactin subunit 3 [K10425]
- DCTN4 (102769411): dynactin subunit 4 [K10426]
- DCTN5 (102775375): dynactin subunit 5 [K10427]
- DCTN6 (102773255): dynactin subunit 6 [K10428]
- MAP1LC3A (102758467): microtubule associated protein 1 light chain 3 alpha [K10435]
- MAP1LC3B (102764249): microtubule associated protein 1 light chain 3 beta [K10435]
- MPO (102756726): myeloperoxidase [K10789; EC 1.11.2.2]
- SEC61A2 (102755050): Sec61 translocon alpha 2 subunit [K10956]
- SEC61A1 (102770957): Sec61 translocon alpha 1 subunit [K10956]
- ANPEP (102755558): alanyl aminopeptidase, membrane [K11140; EC 3.4.11.2]
- HGS (102757452): hepatocyte growth factor-regulated tyrosine kinase substrate [K12182]
- EEA1 (102754974): early endosome antigen 1 [K12478]
- 102754992: low affinity immunoglobulin gamma Fc region receptor II [K12560]
- NOS1 (102763635): nitric oxide synthase 1 [K13240; EC 1.14.13.39]
- STX4 (102773014): syntaxin 4 [K13502]
- VAMP2 (102753120): vesicle associated membrane protein 2 [K13504]
- VAMP3 (102770685): vesicle associated membrane protein 3 [K13505]
- STX12 (102774838): syntaxin 12 [K13813]
- CORO1A (102751682): coronin 1A [K13882]
- RILP (102773265): Rab interacting lysosomal protein [K13883]
- MARCO (102760757): macrophage receptor with collagenous structure [K13884]
- SCARB1 (102763990): scavenger receptor class B member 1 [K13885]
- 102766021: lysozyme C [K13915; EC 3.2.1.17]
- ALB (102763535): serum albumin [K16141]
- 102772889: serum albumin [K16141]
- ACTR1A (102764508): ARP1 actin-related protein 1 homolog A, centractin alpha [K16575]
- ACTR1B (102767532): ARP1 actin-related protein 1 homolog B, centractin beta [K16575]
- ACTR10 (102752481): actin-related protein 10 homolog [K16576]
- THBS1 (102758170): thrombospondin 1 [K16857]
- LTF (102771803): lactotransferrin [K17283; EC 3.4.21.-]
- ATG16L1 (102769786): autophagy related 16 like 1 [K17890]
- RUBCN (102755423): RUN and cysteine rich domain containing beclin 1 interacting protein [K19330]
- RABGEF1 (102772991): RAB guanine nucleotide exchange factor 1 [K20131]
- OSBPL2 (102767041): oxysterol binding protein like 2 [K20174]
- OSBPL1A (102774815): oxysterol binding protein like 1A [K20174]
- VPS11 (102756185): VPS11, CORVET/HOPS core subunit [K20179]
- VPS16 (102762992): VPS16, CORVET/HOPS core subunit [K20180]
- VPS18 (102752639): VPS18, CORVET/HOPS core subunit [K20181]
- VPS33A (102772023): VPS33A, CORVET/HOPS core subunit [K20182]
- VPS39 (102754051): VPS39, HOPS complex subunit [K20183]
- VPS41 (102751845): VPS41, HOPS complex subunit [K20184]
- MON1B (102767816): MON1 homolog B, secretory trafficking associated [K20195]
- MON1A (102771087): MON1 homolog A, secretory trafficking associated [K20195]
- ATG16L2 (102772564): autophagy related 16 like 2 [K20868]
- LCN2 (102758111): lipocalin 2 [K21129]
- 102759667: UV radiation resistance-associated gene protein [K21249]
- UVRAG (102769384): UV radiation resistance-associated gene protein [K21249]
- CYBB (102764112): cytochrome b-245 heavy chain [K21421; EC 1.-.-.-]
- HVCN1 (102754352): voltage-gated hydrogen channel 1 [K22644]
- DNM2 (102755663): dynamin 2 [K23484; EC 3.6.5.5]
- BPI (102766740): bactericidal permeability-increasing protein [K25374]
- TIMD4 (102770103): T-cell immunoglobulin and mucin domain-containing protein 4 [K26936]
- CCZ1 (102757814): CCZ1 homolog, vacuolar protein trafficking and biogenesis associated [K27045]
- GAPVD1 (102763615): GTPase-activating protein and VPS9 domain-containing protein 1 [K27566]

Name of this pathway: Phagosome - Myotis davidii (David's myotis)
KEGG pathway myd04145
Class: Cellular Processes > Transport and catabolism

Phagocytosis is the process of taking in relatively large particles by a cell, and is a central mechanism in the tissue remodeling, inflammation, and defense against infectious agents. A phagosome is formed when the specific receptors on the phagocyte surface recognize ligands on the particle surface. After formation, nascent phagosomes progressively acquire digestive characteristics. This maturation of phagosomes involves regulated interaction with the other membrane organelles, including recycling endosomes, late endosomes and lysosomes. The fusion of phagosomes and lysosomes releases toxic products that kill most bacteria and degrade them into fragments. However, some bacteria have strategies to escape the bactericidal mechanisms associated with phagocytosis and survive within host phagocytes.
